# Protein biosynthesis > translation initiation > Pre-Initiation Complex (PIC) module > eIF2 Met-tRNA binding factor activity

Organism: Setaria italica
Source: MapMan bin assignment (PLAZA 5.0)

Protein biosynthesis > translation initiation > Pre-Initiation Complex (PIC) module > eIF2 Met-tRNA binding factor activity > eIF2 Met-tRNA binding factor complex (7):
Seita.6G007200, Seita.2G442400, Seita.2G355400, Seita.9G438200, Seita.8G060200, Seita.2G434400, Seita.9G414300

Protein biosynthesis > translation initiation > Pre-Initiation Complex (PIC) module > eIF2 Met-tRNA binding factor activity > eIF2-GTP hydrolysis activating factor (eIF5) (1):
Seita.1G088900

Protein biosynthesis > translation initiation > Pre-Initiation Complex (PIC) module > eIF2 Met-tRNA binding factor activity > eIF2-GDP recycling complex (eIF2B) (6):
Seita.1G361100 Seita.3G359800 Seita.3G391100 Seita.4G159900 Seita.9G156300 Seita.9G253100

Protein biosynthesis > translation initiation > Pre-Initiation Complex (PIC) module > eIF2 Met-tRNA binding factor activity > eIF2-regulatory factor (eIF5C) (1):
Seita.8G110400

Protein biosynthesis > translation initiation > Pre-Initiation Complex (PIC) module > eIF2 Met-tRNA binding factor activity > eIF2-alpha kinase (GCN2) (1):
- Seita.7G149100

Protein biosynthesis > translation initiation > Pre-Initiation Complex (PIC) module > eIF2 Met-tRNA binding factor activity > eIF2-alpha kinase co-activator (ILITHYIA/GCN1) (1):
- Seita.9G113100

Protein biosynthesis > translation initiation > Pre-Initiation Complex (PIC) module > eIF2 Met-tRNA binding factor activity > eIF2-alpha kinase regulator (GCN20) (1):
- Seita.1G374500

Identifier: 17.4.1.2
Parent bin: Protein biosynthesis > translation initiation > Pre-Initiation Complex (PIC) module
Child terms with annotated genes: Protein biosynthesis > translation initiation > Pre-Initiation Complex (PIC) module > eIF2 Met-tRNA binding factor activity > eIF2 Met-tRNA binding factor complex (7); Protein biosynthesis > translation initiation > Pre-Initiation Complex (PIC) module > eIF2 Met-tRNA binding factor activity > eIF2-GTP hydrolysis activating factor (eIF5) (1); Protein biosynthesis > translation initiation > Pre-Initiation Complex (PIC) module > eIF2 Met-tRNA binding factor activity > eIF2-GDP recycling complex (eIF2B) (6); Protein biosynthesis > translation initiation > Pre-Initiation Complex (PIC) module > eIF2 Met-tRNA binding factor activity > eIF2-regulatory factor (eIF5C) (1); Protein biosynthesis > translation initiation > Pre-Initiation Complex (PIC) module > eIF2 Met-tRNA binding factor activity > eIF2-alpha kinase (GCN2) (1); Protein biosynthesis > translation initiation > Pre-Initiation Complex (PIC) module > eIF2 Met-tRNA binding factor activity > eIF2-alpha kinase co-activator (ILITHYIA/GCN1) (1); Protein biosynthesis > translation initiation > Pre-Initiation Complex (PIC) module > eIF2 Met-tRNA binding factor activity > eIF2-alpha kinase regulator (GCN20) (1)
